Carbohydrate-active enzymes of one genome, by CAZy family (locus or protein name [GenBank protein]).
Glycoside Hydrolases (GH) in 24 proteins; GlycosylTransferases (GT) in 48 proteins; Carbohydrate Esterases (CE) in 4 proteins; Carbohydrate-Binding Modules (CBM) in 2 proteins

GH3 (1): T7987_08975 [WPZ20330.1]
GH15 (1): T7987_16560 [WPZ23313.1]
GH18+CE4+GT2 (1): T7987_17305 (fragment) [WPZ23625.1]
GH23 (6): T7987_08225 [WPZ20187.1]; T7987_13215 [WPZ21122.1]; T7987_18945 [WPZ23811.1]; T7987_01835 [WPZ22013.1]; T7987_10610 [WPZ23270.1]; T7987_18970 [WPZ23816.1]
GH24 (2): T7987_07635 [WPZ23090.1]; T7987_07190 [WPZ23004.1]
GH25 (1): T7987_03835 [WPZ22379.1]
GH102 (1): T7987_00740 [WPZ21802.1]
GH103 (4): T7987_01925 [WPZ22030.1]; T7987_06955 [WPZ23240.1]; T7987_04595 [WPZ22529.1]; T7987_01455 [WPZ21941.1]
GH108 (1): T7987_08720 [WPZ20280.1]
GH113 (1): T7987_10755 [WPZ20658.1]
GH186 (1): T7987_16370 [WPZ23496.1]
GHnc (4): T7987_15240 [WPZ21499.1]; T7987_04565 [WPZ22523.1]; T7987_07225 [WPZ23011.1]; T7987_14445 [WPZ21355.1]
GT2 (17): T7987_17095 [WPZ23589.1]; T7987_04255 [WPZ22461.1]; T7987_12045 [WPZ20905.1]; T7987_11730 [WPZ20845.1]; T7987_12345 [WPZ20963.1]; T7987_16440 [WPZ23473.1]; T7987_17265 [WPZ23617.1]; T7987_17720 [WPZ23545.1]; T7987_12020 [WPZ23275.1]; T7987_06020 [WPZ22790.1]; T7987_12065 [WPZ20909.1]; T7987_17105 [WPZ23591.1]; T7987_17600 [WPZ23524.1]; T7987_16380 (MdoH) [WPZ23461.1]; T7987_01085 [WPZ21869.1]; T7987_17270 [WPZ23618.1]; T7987_05670 [WPZ22732.1]
GT4 (10): T7987_05660 [WPZ22730.1]; T7987_05675 [WPZ22733.1]; T7987_17425 [WPZ23647.1]; T7987_16035 [WPZ21651.1]; T7987_01095 [WPZ21871.1]; T7987_11385 [WPZ20776.1]; T7987_17390 [WPZ23641.1]; T7987_12015 [WPZ20900.1]; T7987_17275 [WPZ23619.1]; T7987_17430 [WPZ23648.1]
GT14 (2): T7987_15670 [WPZ21582.1]; T7987_01105 [WPZ21873.1]
GT19 (1): T7987_10515 (LpxB) [WPZ20611.1]
GT20 (1): T7987_16540 [WPZ23491.1]
GT25 (1): T7987_15195 [WPZ21491.1]
GT26 (2): T7987_17230 [WPZ23612.1]; T7987_12060 [WPZ20908.1]
GT28 (1): T7987_11610 [WPZ20821.1]
GT30 (2): T7987_15380 [WPZ21526.1]; T7987_11380 [WPZ20775.1]
GT51 (3): T7987_16085 (MtgA) [WPZ21661.1]; T7987_10895 [WPZ20684.1]; T7987_15635 [WPZ21575.1]
GT107+GT107 (1): T7987_06255 [WPZ22833.1]
GT119 (2): T7987_02990 (RodA) [WPZ22220.1]; T7987_11615 (FtsW) [WPZ20822.1]
GTnc (4): T7987_08660 [WPZ20268.1]; T7987_17395 [WPZ23642.1]; T7987_15190 [WPZ21490.1]; T7987_05665 [WPZ22731.1]
CE4 (1): T7987_09890 (PuuE) [WPZ20497.1]
CE9 (1): T7987_01880 (NagA) [WPZ22022.1]
CE11 (1): T7987_11560 (LpxC) [WPZ20811.1]
CBM50 (2): T7987_06785 [WPZ22930.1]; T7987_11085 [WPZ20718.1]

Together, these records describe Sulfitobacter faviae OXR-9.